S-adenosyl-L-methionine biosynthesis in Puccinia coronata f. sp. avenae

Class: Amino-acid biosynthesis. Proteins placed by automatic annotation (unreviewed entries).

Sub-pathway: S-adenosyl-L-methionine from L-methionine
Step 1 of 1: methionine adenosyltransferase (EC 2.5.1.6). Genes: PCANC_21356 (A0A2N5SA92), PCANC_09953 (A0A2N5V2V5)
  L-methionine + ATP + H2O = S-adenosyl-L-methionine + phosphate + diphosphate [RHEA:21080]

Not placed at a step:
Other members. Genes: PCANC_05996 (A0A2N5VU16)
